Organism: Calamus simplicifolius
Source: MapMan bin assignment (PLAZA 5.0)

Genes assigned to this bin (19):
CALSI_Maker00024242 CALSI_Maker00039630 CALSI_Maker00043501 CALSI_Maker00038786 CALSI_Maker00004615 CALSI_Maker00031370 CALSI_Maker00040228 CALSI_Maker00041242 CALSI_Maker00042825 CALSI_Maker00031808 CALSI_Maker00028973 CALSI_Maker00014353 CALSI_Maker00027666 CALSI_Maker00043593 CALSI_Maker00008887 CALSI_Maker00010850 CALSI_Maker00015431 CALSI_Maker00013591 CALSI_Maker00015179

MapMan bin: Multi-process regulation > calcium-dependent signalling > calcium sensor and kinase (CPK)
Identifier: 27.7.4
Parent bin: Multi-process regulation > calcium-dependent signalling
